KBase model GCF_000828915.1: Glycerolipid metabolism
Organism: Serpentinimonas maccroryi
3 reactions and 9 genes.
The model file names no subsystems; reactions are grouped by the subsystem or pathway that their identifiers have in BiGG, VMH, KEGG or MetaCyc, so a group may be only a fragment of its pathway.

1. ATP:glycerol 3-phosphotransferase (rxn00615_c0), EC 2.7.1.30
   ATP + Glycerol <=> ADP + H+ + Glycerol-3-phosphate  (cytosol)
   Genes: SMCB_RS00160

2. Glycerol:NAD+ oxidoreductase (rxn00763_c0), EC 1.1.1.-, 1.1.1.1, 1.1.1.21
   NAD + Glycerol <=> NADH + H+ + D-Glyceraldehyde  (cytosol)
   Genes: SMCB_RS07470 and SMCB_RS08105 and SMCB_RS10680 and SMCB_RS00740

3. D-Glyceraldehyde:NAD+ oxidoreductase (rxn01286_c0), EC 1.2.1.3
   H2O + NAD + D-Glyceraldehyde => NADH + 2 H+ + Glycerate  (cytosol)
   Genes: SMCB_RS09500 and SMCB_RS08110 and SMCB_RS11040 and SMCB_RS00735

Genes: SMCB_RS00160, SMCB_RS07470, SMCB_RS08105, SMCB_RS10680, SMCB_RS00740, SMCB_RS09500, SMCB_RS08110, SMCB_RS11040, SMCB_RS00735